AMP biosynthesis via salvage pathway in Trichophyton interdigitale MR816

Class: Purine metabolism. Proteins placed by automatic annotation (unreviewed entries).

Sub-pathway: AMP from adenine
Step 1 of 1: adenine phosphoribosyltransferase (EC 2.4.2.7). Genes: H109_01617 (A0A059JGG8)
  AMP + diphosphate = 5-phospho-alpha-D-ribose 1-diphosphate + adenine [RHEA:16609]

Sub-pathway: AMP from adenosine
Step 1 of 1: adenosine kinase (EC 2.7.1.20). Genes: H109_03043 (A0A059JB42)
  adenosine + ATP = AMP + ADP + H(+) [RHEA:20824]
